Spermidine biosynthesis in Solitalea canadensis DSM 3403

Class: Amine and polyamine biosynthesis. Proteins placed by automatic annotation (unreviewed entries).

Sub-pathway: spermidine from putrescine
Step 1 of 1: spermidine synthase (EC 2.5.1.16). Genes: speE (Solca_2405, H8KUM2)
  S-adenosyl 3-(methylsulfanyl)propylamine + putrescine = S-methyl-5'-thioadenosine + spermidine + H(+) [RHEA:12721]
